# RNA processing > pre-mRNA splicing > U6-associated LSm accessory ribonucleoprotein complex > component LSm3

Organism: Panicum hallii
Source: MapMan bin assignment (PLAZA 5.0)

Genes assigned to this bin (2):
- Pahal.3G262800
- Pahal.5G077800

Identifier: 16.2.3.3
Parent bin: RNA processing > pre-mRNA splicing > U6-associated LSm accessory ribonucleoprotein complex
